# Protein-tyrosine kinase 2-beta (Insulin-like growth factor 1 receptor, IGF1R, UniProt Q05688)

Organism: Bos taurus
EC: 2.7.10.1

## Regulation
Calcium activates (+) Protein-tyrosine kinase 2-beta

## Function
Receptor tyrosine kinase which mediates actions of insulin-like growth factor 1 (IGF1). Binds IGF1 with high affinity and IGF2 and insulin (INS) with a lower affinity. The activated IGF1R is involved in cell growth and survival control. IGF1R is crucial for tumor transformation and survival of malignant cell. Ligand binding activates the receptor kinase, leading to receptor autophosphorylation, and tyrosines phosphorylation of multiple substrates, that function as signaling adapter proteins including, the insulin-receptor substrates (IRS1/2), Shc and 14-3-3 proteins. Phosphorylation of IRSs proteins lead to the activation of two main signaling pathways: the PI3K-AKT/PKB pathway and the Ras-MAPK pathway. The result of activating the MAPK pathway is increased cellular proliferation, whereas activating the PI3K pathway inhibits apoptosis and stimulates protein synthesis. Phosphorylated IRS1 can activate the 85 kDa regulatory subunit of PI3K (PIK3R1), leading to activation of several downstream substrates, including protein AKT/PKB. AKT phosphorylation, in turn, enhances protein synthesis through mTOR activation and triggers the antiapoptotic effects of IGFIR through phosphorylation and inactivation of BAD. In parallel to PI3K-driven signaling, recruitment of Grb2/SOS by phosphorylated IRS1 or Shc leads to recruitment of Ras and activation of the ras-MAPK pathway. In addition to these two main signaling pathways IGF1R signals also through the Janus kinase/signal transducer and activator of transcription pathway (JAK/STAT). Phosphorylation of JAK proteins can lead to phosphorylation/activation of signal transducers and activators of transcription (STAT) proteins. In particular activation of STAT3, may be essential for the transforming activity of IGF1R. The JAK/STAT pathway activates gene transcription and may be responsible for the transforming activity. JNK kinases can also be activated by the IGF1R. IGF1 exerts inhibiting activities on JNK activation via phosphorylation and inhibition of MAP3K5/ASK1, which is able to directly associate with the IGF1R (By similarity). When present in a hybrid receptor with INSR, binds IGF1 (By similarity).